Alanine and Aspartate Metabolism in Sphingopyxis alaskensis RB2256
Subsystem of EMBL GEMs Sphingopyxis alaskensis RB2256, a genome-scale metabolic model of Sphingopyxis alaskensis RB2256. It holds 6 reactions and 6 genes.
The model file names no subsystems; reactions are grouped by the subsystem or pathway that their identifiers have in BiGG, VMH, KEGG or MetaCyc, so a group may be only a fragment of its pathway.

1. Alanine racemase (ALAR), EC 5.1.1.1
   L-Alanine <=> D-Alanine  (cytosol)
   Genes: WP_011541527.1

2. L-alanine transaminase (ALATA_L), EC 2.6.1.2
   2-Oxoglutarate + L-Alanine <=> L-Glutamate + Pyruvate  (cytosol)
   Genes: WP_011540818.1

3. Aspartate transaminase (ASPTA), EC 2.6.1.1
   2-Oxoglutarate + L-Aspartate <=> L-Glutamate + Oxaloacetate  (cytosol)
   Genes: WP_011540488.1

4. L-asparaginase (ASNN), EC 3.5.1.38
   L-Asparagine + H2O => L-Aspartate + Ammonium  (cytosol)
   Genes: WP_011543093.1

5. Asparagine synthase (glutamine-hydrolysing) (ASNS1), EC 6.3.5.4
   L-Aspartate + ATP + L-Glutamine + H2O => AMP + L-Asparagine + L-Glutamate + H+ + Diphosphate  (cytosol)
   Genes: WP_011542207.1

6. L-aspartate oxidase (ASPO1), EC 1.4.3.2
   L-Aspartate + H2O + O2 => Hydrogen peroxide + Ammonium + Oxaloacetate  (cytosol)
   Genes: WP_011542600.1

Genes: WP_011541527.1, WP_011540818.1, WP_011543093.1, WP_011542207.1, WP_011542600.1, WP_011540488.1